Glutathione biosynthesis in Camarhynchus parvulus

Class: Sulfur metabolism. Proteins placed by automatic annotation (unreviewed entries).

Sub-pathway: glutathione from L-cysteine and L-glutamate
Step 1 of 2: glutamate--cysteine ligase (EC 6.3.2.2). Genes: GCLC (A0A8C3N447)
  L-cysteine + L-glutamate + ATP = gamma-L-glutamyl-L-cysteine + ADP + phosphate + H(+) [RHEA:13285]
Step 2 of 2: glutathione synthase (EC 6.3.2.3). Genes: ENSCPVG00000012262.2 (A0A8C3NE82)
  gamma-L-glutamyl-L-cysteine + glycine + ATP = glutathione + ADP + phosphate + H(+) [RHEA:13557]
  gamma-L-glutamyl-(2S)-2-aminobutanoate + glycine + ATP = ophthalmate + ADP + phosphate + H(+) [RHEA:72075]

Not placed at a step:
Other members. Genes: GCLM (A0A8C3N0Q6)
